EMBL GEMs Chitinophaga pinensis DSM 2588: Histidine metabolism
Organism: Chitinophaga pinensis DSM 2588
13 reactions and 16 genes.
The model file names no subsystems; reactions are grouped by the subsystem or pathway that their identifiers have in BiGG, VMH, KEGG or MetaCyc, so a group may be only a fragment of its pathway.

reaction | equation | compartment | EC | gene rule | PMID
IGPDH: Imidazoleglycerol-phosphate dehydratase | D-erythro-1-(Imidazol-4-yl)glycerol 3-phosphate -> H2O + 3-(Imidazol-4-yl)-2-oxopropyl phosphate | cytosol | 4.2.1.19 | WP_012789492.1 | -
HSTPT: Histidinol-phosphate transaminase | L-Glutamate + 3-(Imidazol-4-yl)-2-oxopropyl phosphate -> 2-Oxoglutarate + L-Histidinol phosphate | cytosol | 2.6.1.9 | WP_012787764.1 or WP_012789491.1 | -
HISTP: Histidinol-phosphatase | H2O + L-Histidinol phosphate -> L-Histidinol + Phosphate | cytosol | 3.1.3.15 | WP_012788702.1 or WP_012789492.1 | -
HISTD: Histidinol dehydrogenase | H2O + L-Histidinol + 2 Nicotinamide adenine dinucleotide -> 3 H+ + L-Histidine + 2 Nicotinamide adenine dinucleotide - reduced | cytosol | 1.1.1.23 | WP_012789490.1 | -
HISDr: Histidase r | L-Histidine -> Ammonium + Urocanate | cytosol | 4.3.1.3 | WP_012789525.1 or WP_012789677.1 | -
URCN: Urocanase | H2O + Urocanate -> 4-Imidazolone-5-propanoate | cytosol | 4.2.1.49 | WP_012789678.1 | -
IZPN: Imidazolonepropionase | H2O + 4-Imidazolone-5-propanoate -> H+ + N-Formimidoyl-L-glutamate | cytosol | 3.5.2.7 | WP_012789679.1 | -
FGLU: Formimidoylglutamase | H+ + H2O + N-Formimidoyl-L-glutamate -> L-Glutamate + Formamide | cytosol | 3.5.3.8 | WP_012788382.1 or WP_012789681.1 | -
PRPPS: Phosphoribosylpyrophosphate synthetase | ATP + Alpha-D-Ribose 5-phosphate <-> AMP + H+ + 5-Phospho-alpha-D-ribose 1-diphosphate | cytosol | 2.7.6.1 | WP_012788043.1 or WP_012789206.1 | -
ATPPRT: ATP phosphoribosyltransferase | ATP + 5-Phospho-alpha-D-ribose 1-diphosphate -> Diphosphate + 1-(5-Phosphoribosyl)-ATP | cytosol | 2.4.2.17 | WP_012789489.1 | -
PRATPP: Phosphoribosyl-ATP pyrophosphatase | H2O + 1-(5-Phosphoribosyl)-ATP -> H+ + Diphosphate + 1-(5-Phosphoribosyl)-AMP | cytosol | 3.6.1.31 | WP_012789504.1 | -
PRAMPC: Phosphoribosyl-AMP cyclohydrolase | H2O + 1-(5-Phosphoribosyl)-AMP -> 1-(5-Phosphoribosyl)-5-[(5-phosphoribosylamino)methylideneamino]imidazole-4-carboxamide | cytosol | 3.5.4.19 | WP_012789504.1 | -
PRMICI: 1-(5-phosphoribosyl)-5-[(5-phosphoribosylamino)methylideneamino)imidazole-4-carboxamide isomerase | 1-(5-Phosphoribosyl)-5-[(5-phosphoribosylamino)methylideneamino]imidazole-4-carboxamide <-> 5-[(5-phospho-1-deoxyribulos-1-ylamino)methylideneamino]-1-(5-phosphoribosyl)imidazole-4-carboxamide | cytosol | 5.3.1.16 | WP_012789502.1 | -

Genes: WP_012789489.1, WP_012788382.1, WP_012789681.1, WP_012789525.1, WP_012789677.1, WP_012789490.1, WP_012788702.1, WP_012789492.1, WP_012787764.1, WP_012789491.1, WP_012789679.1, WP_012789504.1, WP_012789502.1, WP_012788043.1, WP_012789206.1, WP_012789678.1